Fatty acid beta-oxidation in Fibrisoma limi BUZ 3

Class: Lipid metabolism. Proteins placed by automatic annotation (unreviewed entries).

Member: 3-hydroxyacyl-CoA dehydrogenase (EC 1.1.1.35). Genes: BN8_05407 (I2GQB7), BN8_06554 (I2GTC1)
  a (3S)-3-hydroxyacyl-CoA + NAD(+) = a 3-oxoacyl-CoA + NADH + H(+) [RHEA:22432]
Other members. Genes: BN8_03407 (I2GK29), BN8_04428 (I2GMQ9)
